EMBL GEMs Kaistia adipata DSM 17808: Reactions with no subsystem
Organism: Kaistia adipata DSM 17808
16 reactions and 13 genes.

- NAD+ + 1-Propanol <-> H+ + NADH + Propanal in the cytosol. Alcohol dehydrogenase (propanol) (EC 1.1.1.202), encoded by WP_029073926.1.
- Arsenate + Reduced thioredoxin -> Arsenite + H2O + Oxidized thioredoxin in the cytosol. Arsenate reductase (thioredoxin) (EC 1.20.4.4), encoded by WP_029074498.1.
- (S)-3-Hydroxydodecanoyl-CoA <-> H2O + Trans Dodec 2 enoyl CoA in the cytosol. 3 hydroxyacyl CoA dehydratase  3 hydroxydodecanoyl CoA, encoded by WP_035831427.1.
- H+ + NADH + 2 NADP+ + Ferredoxin (reduced form 4:2) -> NAD+ + 2 NADPH + Ferredoxin (oxidized form 4:2) in the cytosol. Ferredoxin : nadp reductase, encoded by WP_029074328.1.
- Glutaredoxin (oxidized) + 2 Reduced glutathione -> Glutaredoxin (reduced) + Oxidized glutathione in the cytosol. Glutaredoxin reductase (EC 1.8.4.2), encoded by WP_029075528.1 or WP_029076083.1.
- 2 Reduced glutathione + S-Sulfo-L-cysteine <-> L-Cysteine + Oxidized glutathione + H+ + Sulfite in the cytosol. SCYSSL, no gene assigned.
- 0.000215957 10-Formyltetrahydrofolate + 0.497466 L-Alanine + 0.000215957 S-Adenosyl-L-methionine + 0.286451 L-Arginine + 0.233442 L-Asparagine + 0.233442 L-Aspartate + 52.4155 ATP + 0.00504062 Calcium + 0.00504062 Chloride + 0.000557809 CoA + 9.68419e-05 Co2+ + 0.129292 CTP + 0.000686609 Cu2+ + 0.0886878 L-Cysteine + 0.0253397 DATP + 0.0261638 DCTP + 0.0261638 DGTP + 0.0253397 DTTP + 0.000215957 FAD + 0.00650293 Fe2+ + 0.00756142 Fe3+ + 0.254849 L-Glutamine + 0.254849 L-Glutamate + 0.59329 Glycine + 0.208303 GTP + 47.0666 H2O + 0.0917461 L-Histidine + 0.281354 L-Isoleucine + 0.189029 Potassium + 0.436303 L-Leucine + 0.332324 L-Lysine + 0.148832 L-Methionine + 0.00840103 Magnesium + 0.000215957 5,10-Methylenetetrahydrofolate + 0.000669178 Mn2+ + 9.68419e-05 Menaquinol 8 + 0.00177318 NAD+ + 0.000432883 NADP+ + 0.179414 L-Phenylalanine + 0.214074 L-Proline + 0.000215957 Pyridoxal 5'-phosphate + 0.000215957 Riboflavin + 0.208977 L-Serine + 0.004201 Sulfate + 0.000215957 5,6,7,8-Tetrahydrofolate + 0.000215957 Thiamine diphosphate + 0.245675 L-Threonine + 0.0550478 L-Tryptophan + 0.133541 L-Tyrosine + 0.0968419 Undecaprenyl-diphospho-N-acetylmuramoyl-(N-acetylglucosamine)-L-ala-D-glu-meso-2,6-diaminopimeloyl-D-ala-D-ala + 0.139553 UTP + 0.409798 L-Valine + 0.000330231 Zinc -> 52.2462 ADP + 52.2462 H+ + 52.242 Phosphate + 0.749462 Diphosphate in the cytosol. Biomass reaction, no gene assigned.
- Acetoacetyl-CoA + H+ + NADH <-> NAD+ + S 3 Hydroxybutyryl CoA in the cytosol. 3 hydroxyacyl CoA dehydrogenase  acetoacetyl CoA, encoded by WP_029075174.1.
- S 3 Hydroxybutyryl CoA <-> Crotonoyl-CoA + H2O in the cytosol. 3 hydroxyacyl CoA dehydratase  3 hydroxybutanoyl CoA, encoded by WP_035831427.1.
- 4-Hydroxy-2-oxopentanoate -> Acetaldehyde + Pyruvate in the cytosol. HOPNTAL3 (EC 4.1.3.39), no gene assigned.
- Acetaldehyde + H+ + NADPH -> Ethanol + NADP+ in the cytosol. Alcohol dehydrogenase (ethanol, NADP) (EC 1.1.1.71), encoded by WP_029074720.1.
- 5-Formamido-1-(5-phospho-D-ribosyl)imidazole-4-carboxamide -> H2O + IMP in the cytosol. IMP cyclohydrolase (EC 3.5.4.10), encoded by WP_029074916.1.
- H+ + NADH + O2 -> Hydrogen peroxide + NAD+ in the cytosol. NADH oxidase (EC 1.6.3.3), encoded by WP_029074984.1 and WP_029074985.1.
- 3-Phospho-D-glyceroyl phosphate + ADP <-> 3-Phospho-D-glycerate + ATP in the cytosol. Phosphoglycerate kinase, encoded by WP_029076662.1.
- H2O + L Cystathionine -> L-Homocysteine + Ammonium + Pyruvate in the cytosol. Cystathionine b lyase, encoded by WP_029076846.1.
- L-Homocysteine + L-Serine -> H2O + L Cystathionine in the cytosol. Cystathionine b synthase, no gene assigned.

Genes: WP_029074720.1, WP_029073926.1, WP_029074498.1, WP_029076846.1, WP_035831427.1, WP_029074328.1, WP_029075528.1, WP_029076083.1, WP_029075174.1, WP_029074916.1, WP_029074984.1, WP_029074985.1, WP_029076662.1